DTDP-L-rhamnose biosynthesis in Candidatus Rickettsiella isopodorum

Class: Carbohydrate biosynthesis. Proteins placed by automatic annotation (unreviewed entries).

Member: dTDP-4-dehydrorhamnose 3,5-epimerase (EC 5.1.3.13). Genes: A1D18_03500 (A0A1J8P5V0)
  dTDP-4-dehydro-6-deoxy-alpha-D-glucose = dTDP-4-dehydro-beta-L-rhamnose [RHEA:16969]
Member: dTDP-4-dehydrorhamnose reductase (EC 1.1.1.133). Genes: A1D18_03480 (A0A1J8NJ26)
  dTDP-beta-L-rhamnose + NADP(+) = dTDP-4-dehydro-beta-L-rhamnose + NADPH + H(+) [RHEA:21796]
